Organism: Pedobacter roseus. Proteins placed by automatic annotation (unreviewed entries).

Member: cysteine desulfurase (EC 2.8.1.7). Genes: iscS (H9L23_13040, A0A7G9QNL5)
  (sulfur carrier)-H + L-cysteine = (sulfur carrier)-SH + L-alanine [RHEA:43892]

Pathway: iron-sulfur cluster biosynthesis (cofactor biosynthesis) in Pedobacter roseus.
